Sulfate assimilation in Anthoscopus minutus

Class: Sulfur metabolism. Proteins placed by automatic annotation (unreviewed entries).

Other members. Genes: Papss2 (ANTMIN_R10755, A0A7L2EJ02)
